# D-Amino acid metabolism - Flagellimonas lutaonensis
KEGG pathway mlt00470
Organism: Flagellimonas lutaonensis (Prokaryotes > Bacteria > Bacteroidota > Flagellimonas)
Genes are placed on KEGG's reference pathway by orthology. The organism may not use every step.
Class: Metabolism > Metabolism of other amino acids

## Hydroxyproline degradation, trans-4-hydroxy-L-proline => 2-oxoglutarate (module M00948, partly present)
1) Hydroxyproline <=> cis-4-Hydroxy-D-proline (R03296, EC 5.1.1.8). Catalysed by 4-hydroxyproline epimerase: VC82_2609.
2) cis-4-Hydroxy-D-proline => 1-Pyrroline-4-hydroxy-2-carboxylate. Reaction R11428. No gene is listed for this step.
3) 1-Pyrroline-4-hydroxy-2-carboxylate => 2,5-Dioxopentanoate. 1-Pyrroline-4-hydroxy-2-carboxylate + H2O <=> 2,5-Dioxopentanoate + Ammonia (R02280, EC 3.5.4.22). Catalysed by 1-pyrroline-4-hydroxy-2-carboxylate deaminase: VC82_2606.
4) 2,5-Dioxopentanoate => 2-Oxoglutarate. 2,5-Dioxopentanoate + NADP+ + H2O <=> 2-Oxoglutarate + NADPH + H+ (R00264, EC 1.2.1.26). Catalysed by 2,5-dioxopentanoate dehydrogenase: VC82_2607.

## Further reactions
L-Alanine <=> D-Alanine (R00401, EC 5.1.1.1). Catalysed by alanine racemase: VC82_1280.
D-Alanine => D-Alanyl-D-alanine. ATP + 2 D-Alanine <=> ADP + Orthophosphate + D-Alanyl-D-alanine (R01150, EC 6.3.2.4). Catalysed by D-alanine-D-alanine ligase: VC82_2212.
D-Glutamate => UDP-N-acetylmuramoyl-L-alanyl-D-glutamate. ATP + UDP-N-acetylmuramoyl-L-alanine + D-Glutamate <=> ADP + Orthophosphate + UDP-N-acetylmuramoyl-L-alanyl-D-glutamate (R02783, EC 6.3.2.9). Catalysed by UDP-N-acetylmuramoylalanine--D-glutamate ligase: VC82_2107.
D-Glutamate => N-Acetyl-D-glutamate. D-Glutamate + Acetyl-CoA <=> N-Acetyl-D-glutamate + CoA (R13096, EC 2.3.1.-). Catalysed by D-glutamate N-acetyltransferase: VC82_2856.
N-Acetyl-D-glutamate <=> N-Acetyl-L-glutamate (R13097, EC 5.1.1.25). Catalysed by L-Ala-D/L-Glu epimerase / N-acetyl-D-glutamate racemase: VC82_2855.
L-Glutamate <=> D-Glutamate (R00260, EC 5.1.1.3). Catalysed by glutamate racemase: VC82_2015.
D-Phenylalanine => Phenylpyruvate. D-Phenylalanine + H2O + Quinone <=> Phenylpyruvate + Ammonia + Hydroquinone (R01374, EC 1.4.5.1). Catalysed by D-amino-acid dehydrogenase: VC82_2610.
LL-2,6-Diaminoheptanedioate <=> meso-2,6-Diaminoheptanedioate (R02735, EC 5.1.1.7). Catalysed by diaminopimelate epimerase: VC82_8.
meso-2,6-Diaminoheptanedioate => L-Lysine. meso-2,6-Diaminoheptanedioate <=> L-Lysine + CO2 (R00451, EC 4.1.1.20). Catalysed by diaminopimelate decarboxylase: VC82_443.
